AGORA2 Alistipes obesi isolate ph8: Galactose metabolism
Organism: Alistipes obesi isolate ph8
5 reactions and 9 genes.

1. UTP-Glucose-1-Phosphate Uridylyltransferase (GALU), EC 2.7.7.9
   D-Glucose 1-phosphate + H+ + UTP <-> Diphosphate + UDPglucose  (cytosol)
   MetaNetX MNXR69105

2. UDPglucose 4-Epimerase (UDPG4E), EC 5.1.3.2
   UDPglucose <-> UDP-D-galactose(2-)  (cytosol)
   Genes: HGGM_RS06175
   KEGG R00291; MetaNetX MNXR105057

3. Galactitol-1-phosphate dehydrogenase (GLTPD), EC 1.1.1.251
   Galactitol 1-phosphate + NAD+ <-> H+ + NADH + D-Tagatose 6-phosphate  (cytosol)
   Genes: HGGM_RS05415
   MetaNetX MNXR2713

4. b-galactosidase (LACZ), EC 3.2.1.23
   H2O + Lactose -> D-Galactose + D-glucose  (cytosol)
   Genes: HGGM_RS06650 or HGGM_RS03740 or HGGM_RS14700 or HGGM_RS12160 or HGGM_RS11005 or HGGM_RS07825
   MetaNetX MNXR93705

5. Galactokinase (GALK), EC 2.7.1.6
   ATP + D-Galactose -> ADP + D-galactopyranose 1-phosphate + H+  (cytosol)
   Genes: HGGM_RS06165
   MetaNetX MNXR32659

Genes: HGGM_RS06165, HGGM_RS05415, HGGM_RS06650, HGGM_RS03740, HGGM_RS14700, HGGM_RS12160, HGGM_RS11005, HGGM_RS07825, HGGM_RS06175